L-proline biosynthesis in Kocuria rhizophila DC2201

Class: Amino-acid biosynthesis. Proteins placed by automatic annotation (unreviewed entries).

Sub-pathway: L-glutamate 5-semialdehyde from L-glutamate
Step 1 of 2: glutamate 5-kinase (EC 2.7.2.11). Genes: proB (KRH_11330, B2GGE0)
  L-glutamate + ATP = L-glutamyl 5-phosphate + ADP [RHEA:14877]
Step 2 of 2: glutamate-5-semialdehyde dehydrogenase (EC 1.2.1.41). Genes: proA (KRH_11340, B2GGE1)
  L-glutamate 5-semialdehyde + phosphate + NADP(+) = L-glutamyl 5-phosphate + NADPH + H(+) [RHEA:19541]

Sub-pathway: L-proline from L-glutamate 5-semialdehyde
Step 1 of 1: pyrroline-5-carboxylate reductase (EC 1.5.1.2). Genes: proC (KRH_04770, B2GH72)
  L-proline + NAD(+) = (S)-1-pyrroline-5-carboxylate + NADH + 2 H(+) [RHEA:14105]
  L-proline + NADP(+) = (S)-1-pyrroline-5-carboxylate + NADPH + 2 H(+) [RHEA:14109]
